# Pantothenate and CoA biosynthesis - Nocardioides dongxiaopingii
KEGG pathway noo00770
Organism: Nocardioides dongxiaopingii (Prokaryotes > Bacteria > Actinomycetota > Nocardioides)
Derived from the reference map by orthology, which does not show that the pathway is active here.
Class: Metabolism > Metabolism of cofactors and vitamins

## Coenzyme A biosynthesis, pantothenate => CoA (module M00120, complete in this genome)
Step 1: Pantothenate => D-4'-Phosphopantothenate. ATP + Pantothenate <=> ADP + D-4'-Phosphopantothenate (R03018, EC 2.7.1.33). Catalysed by type I pantothenate kinase: FE634_06275; type III pantothenate kinase: FE634_03360.
Step 2: D-4'-Phosphopantothenate => (R)-4'-Phosphopantothenoyl-L-cysteine. CTP + D-4'-Phosphopantothenate + L-Cysteine <=> CMP + Diphosphate + (R)-4'-Phosphopantothenoyl-L-cysteine (R04231, EC 6.3.2.5). Catalysed by phosphopantothenoylcysteine decarboxylase / phosphopantothenate---cysteine ligase: coaBC (FE634_11975).
Step 3: (R)-4'-Phosphopantothenoyl-L-cysteine => Pantetheine 4'-phosphate. (R)-4'-Phosphopantothenoyl-L-cysteine <=> Pantetheine 4'-phosphate + CO2 (R03269, EC 4.1.1.36). Catalysed by phosphopantothenoylcysteine decarboxylase / phosphopantothenate---cysteine ligase: coaBC.
Step 4: Pantetheine 4'-phosphate <=> Dephospho-CoA. ATP + Pantetheine 4'-phosphate <=> Diphosphate + Dephospho-CoA (R03035, EC 2.7.7.3). Catalysed by pantetheine-phosphate adenylyltransferase: coaD (FE634_14860).
Step 5: Dephospho-CoA => CoA. ATP + Dephospho-CoA <=> ADP + CoA (R00130, EC 2.7.1.24). Catalysed by dephospho-CoA kinase: FE634_08840.

## Pantothenate biosynthesis, valine/L-aspartate => pantothenate (module M00119, partly present)
Step 1: L-Valine <=> 3-Methyl-2-oxobutanoic acid. L-Valine + 2-Oxoglutarate <=> 3-Methyl-2-oxobutanoic acid + L-Glutamate (R01214, EC 2.6.1.42). Catalysed by branched-chain amino acid aminotransferase: FE634_12640, FE634_15080.
Step 2: 3-Methyl-2-oxobutanoic acid => 2-Dehydropantoate. 5,10-Methylenetetrahydrofolate + 3-Methyl-2-oxobutanoic acid + H2O <=> Tetrahydrofolate + 2-Dehydropantoate (R01226, EC 2.1.2.11). Catalysed by 3-methyl-2-oxobutanoate hydroxymethyltransferase: panB (FE634_13350).
Step 3: 2-Dehydropantoate <=> (R)-Pantoate. (R)-Pantoate + NADP+ <=> 2-Dehydropantoate + NADPH + H+ (R02472, EC 1.1.1.169). Catalysed by 2-dehydropantoate 2-reductase: FE634_03930, FE634_19065.
Step 4: New starting compound: L-Aspartate => beta-Alanine. Reaction R00489. No gene is listed for this step.
Step 5: (R)-Pantoate + beta-Alanine => Pantothenate. ATP + (R)-Pantoate + beta-Alanine <=> AMP + Diphosphate + Pantothenate (R02473, EC 6.3.2.1). Catalysed by pantoate--beta-alanine ligase: FE634_03345.

## Further reactions
3-Aminopropanal => beta-Alanine. 3-Aminopropanal + NAD+ + H2O <=> beta-Alanine + NADH + H+ (R00904, EC 1.2.1.3). Catalysed by aldehyde dehydrogenase (NAD+): FE634_06840.
CoA + Apo-[acyl-carrier protein] => Acyl-carrier protein + Adenosine 3',5'-bisphosphate. CoA + Apo-[acyl-carrier protein] <=> Adenosine 3',5'-bisphosphate + Acyl-carrier protein (R01625, EC 2.7.8.7, 2.7.8.-). Catalysed by holo-[acyl-carrier protein] synthase: FE634_06285; 4'-phosphopantetheinyl transferase: FE634_04575.
Pyruvate => (S)-2-Acetolactate. (S)-2-Acetolactate + CO2 <=> 2 Pyruvate (R00226, EC 2.2.1.6). Catalysed by acetolactate synthase I/II/III large subunit: FE634_15210; acetolactate synthase I/III small subunit: ilvN (FE634_15205).
(S)-2-Acetolactate => (R)-2,3-Dihydroxy-3-methylbutanoate. (R)-2,3-Dihydroxy-3-methylbutanoate + NADP+ <=> (S)-2-Acetolactate + NADPH + H+ (R04439, EC 1.1.1.86). Catalysed by ketol-acid reductoisomerase: ilvC (FE634_15200).
(R)-2,3-Dihydroxy-3-methylbutanoate => 3-Methyl-2-oxobutanoic acid. (R)-2,3-Dihydroxy-3-methylbutanoate <=> 3-Methyl-2-oxobutanoic acid + H2O (R04441, EC 4.2.1.9). Catalysed by dihydroxy-acid dehydratase: ilvD (FE634_15265).
5,6-Dihydrouracil => 3-Ureidopropionate. 5,6-Dihydrouracil + H2O <=> 3-Ureidopropionate (R02269, EC 3.5.2.2). Catalysed by dihydropyrimidinase: hydA (FE634_20435).
3-Ureidopropionate => beta-Alanine. 3-Ureidopropionate + H2O <=> beta-Alanine + CO2 + Ammonia (R00905, EC 3.5.1.6). Catalysed by beta-ureidopropionase: FE634_20440; beta-ureidopropionase / N-carbamoyl-L-amino-acid hydrolase: FE634_19575.
Pantetheine => Pantetheine 4'-phosphate. ATP + Pantetheine <=> ADP + Pantetheine 4'-phosphate (R02971, EC 2.7.1.33). Catalysed by type I pantothenate kinase: FE634_06275; type III pantothenate kinase: FE634_03360.
N-((R)-Pantothenoyl)-L-cysteine => (R)-4'-Phosphopantothenoyl-L-cysteine. ATP + N-((R)-Pantothenoyl)-L-cysteine <=> ADP + (R)-4'-Phosphopantothenoyl-L-cysteine (R04391, EC 2.7.1.33). Catalysed by type I pantothenate kinase: FE634_06275; type III pantothenate kinase: FE634_03360.

## Modules complete in this genome
Valine/isoleucine biosynthesis, pyruvate => valine / 2-oxobutanoate => isoleucine (M00019)
Coenzyme A biosynthesis, pantothenate => CoA (M00120)
